One subsystem of Lelliottia_amnigena_S22_bc22_testmultiplegenomes (TheMEMOLab/SalmonMicrobialGenomeAtlas_SMGA), a genome-scale metabolic model of Lelliottia amnigena: 10 reactions and 15 genes.

1. galactonate dehydratase, EC 4.2.1.140, 4.2.1.6
   D-Galactonate => 2-Dehydro-3-deoxy-D-galactonate + H2O  (cytosol)
   Genes: Lelliottia_amnigena_S22_bc22__testmultiplegenomes.RAST.CDS.2348

2. 2-dehydro-3-deoxygalactonokinase, EC 2.7.1.178, 2.7.1.58
   2-Dehydro-3-deoxy-D-galactonate + ATP => 2-Dehydro-3-deoxy-D-galactonate 6-phosphate + ADP + H+  (cytosol)
   Genes: Lelliottia_amnigena_S22_bc22__testmultiplegenomes.RAST.CDS.2350

3. 2-dehydro-3-deoxy-6-phosphogalactonate aldolase, EC 4.1.2.21, 4.1.2.55
   2-Dehydro-3-deoxy-D-galactonate 6-phosphate <=> Glyceraldehyde 3-phosphate + Pyruvate  (cytosol)
   Genes: Lelliottia_amnigena_S22_bc22__testmultiplegenomes.RAST.CDS.2349

4. Tagatose-bisphosphate aldolase, EC 4.1.2.40
   D-Tagatose 1,6-biphosphate <=> Dihydroxyacetone phosphate + Glyceraldehyde 3-phosphate  (cytosol)
   Genes: (Lelliottia_amnigena_S22_bc22__testmultiplegenomes.RAST.CDS.3024 or Lelliottia_amnigena_S22_bc22__testmultiplegenomes.RAST.CDS.3023) or Lelliottia_amnigena_S22_bc22__testmultiplegenomes.RAST.CDS.3016

5. b-galactosidase, EC 3.2.1.108, 3.2.1.23
   H2O + Lactose => D-Galactose + D-glucose  (cytosol)
   Genes: Lelliottia_amnigena_S22_bc22__testmultiplegenomes.RAST.CDS.1334

6. Galactokinase
   ATP + D-Galactose => ADP + D-galactopyranose 1-phosphate + H+  (cytosol)
   Genes: Lelliottia_amnigena_S22_bc22__testmultiplegenomes.RAST.CDS.1015

7. Galactose-1-Phosphate Uridylyltransferase, EC 2.7.7.10, 2.7.7.64
   D-galactopyranose 1-phosphate + H+ + UTP <=> Diphosphate + UDP-D-galactose(2-)  (cytosol)
   Genes: Lelliottia_amnigena_S22_bc22__testmultiplegenomes.RAST.CDS.1014 or Lelliottia_amnigena_S22_bc22__testmultiplegenomes.RAST.CDS.1013

8. UDPglucose 4-Epimerase, EC 5.1.3.2
   UDPglucose <=> UDP-D-galactose(2-)  (cytosol)
   Genes: Lelliottia_amnigena_S22_bc22__testmultiplegenomes.RAST.CDS.1012 or Lelliottia_amnigena_S22_bc22__testmultiplegenomes.RAST.CDS.100

9. UDPglucose-Hexose-1-Phosphate Uridylyltransferase, EC 2.7.7.12
   D-galactopyranose 1-phosphate + UDPglucose <=> D-Glucose 1-phosphate + UDP-D-galactose(2-)  (cytosol)
   Genes: Lelliottia_amnigena_S22_bc22__testmultiplegenomes.RAST.CDS.1013 or Lelliottia_amnigena_S22_bc22__testmultiplegenomes.RAST.CDS.1014

10. UTP-Glucose-1-Phosphate Uridylyltransferase
   D-Glucose 1-phosphate + H+ + UTP <=> Diphosphate + UDPglucose  (cytosol)
   Genes: Lelliottia_amnigena_S22_bc22__testmultiplegenomes.RAST.CDS.4532 or Lelliottia_amnigena_S22_bc22__testmultiplegenomes.RAST.CDS.4533 or Lelliottia_amnigena_S22_bc22__testmultiplegenomes.RAST.CDS.4099

Subsystem: Galactose metabolism